Organism: Pisum sativum
Source: MapMan bin assignment (PLAZA 5.0)

Genes assigned to this bin (1):
- Psat7g165360

MapMan bin: Photosynthesis > photophosphorylation > ATP synthase complex > assembly > assembly factor (CGL160)
Identifier: 1.1.9.3.1
Parent bin: Photosynthesis > photophosphorylation > ATP synthase complex > assembly
